Pard6a
Organism: Rattus norvegicus (translated from human by orthology)
Evidence: text mining, prediction, high-throughput screens or automatic expansion of pathway diagrams; not curated as such by hand
Identifier: Q6B4M5
Protein name: Partitioning defective 6 homolog alpha

Text-mined or predicted regulation:
1. Phosphorylation at Ser345 by Pard6a [REACH; PMID 31069225]; Tgfbi [Sparser; PMID 25756394]; Tgfbr1 [Sparser; PMID 25756394]; Tgfb3 [Sparser; PMID 25756394]; Tgfb1 [Sparser; PMID 25756394]; Tgfa [Sparser; PMID 25756394]